Chlorocyclohexane and chlorobenzene degradation - Yoonia vestfoldensis
KEGG pathway lvs00361
Organism: Yoonia vestfoldensis (Prokaryotes > Bacteria > Alphaproteobacteria > Yoonia)
Genes are placed on KEGG's reference pathway by orthology. The organism may not use every step.
Class: Metabolism > Xenobiotics biodegradation and metabolism

## Reactions
* Chloroacetic acid => Glycolate. Chloroacetic acid + H2O <=> Glycolate + Hydrochloric acid (R05287, EC 3.8.1.2, 3.8.1.3). Catalysed by 2-haloacid dehalogenase: LOKVESSMR4R_02235; haloacetate dehalogenase: LOKVESSMR4R_03778.
* 4-Chlorocatechol => 5-Chloro-2-hydroxymuconic semialdehyde. 4-Chlorocatechol + Oxygen <=> 5-Chloro-2-hydroxymuconic semialdehyde (R05406, EC 1.13.11.2). Catalysed by catechol 2,3-dioxygenase: catE (LOKVESSMR4R_02769).
